A KEGG organism pathway
Organism: Vagococcus zengguangii (Prokaryotes > Bacteria > Bacilli > Vagococcus)
Derived from the reference map by orthology, which does not show that the pathway is active here.
Only part of this genome's gene assignments is listed here.

[Genes]
* secA (FA707_06145): preprotein translocase subunit SecA [K03070; EC 7.4.2.8]
* secE (FA707_07120): preprotein translocase subunit SecE [K03073]
* secG (FA707_03940): preprotein translocase subunit SecG [K03075]
* secY (FA707_00410): preprotein translocase subunit SecY [K03076]
* ftsY (FA707_02565): fused signal recognition particle receptor [K03110]
* yajC (FA707_09550): preprotein translocase subunit YajC [K03210]
* FA707_10415: membrane protein insertase YidC [K03217]

Name of this pathway: Bacterial secretion system - Vagococcus zengguangii
KEGG pathway vao03070
Class: Environmental Information Processing > Membrane transport
